A KEGG organism pathway
Organism: Croceimicrobium hydrocarbonivorans (Prokaryotes > Bacteria > Bacteroidota > Croceimicrobium)
The steps and any description are KEGG's general ones. This genome's genes are matched to them by orthology.

Reaction sequence 1
1. Pantothenate => D-4'-Phosphopantothenate. ATP + Pantothenate <=> ADP + D-4'-Phosphopantothenate (R03018, EC 2.7.1.33). Catalysed by type III pantothenate kinase: H4K34_00395.
2. D-4'-Phosphopantothenate => (R)-4'-Phosphopantothenoyl-L-cysteine. CTP + D-4'-Phosphopantothenate + L-Cysteine <=> CMP + Diphosphate + (R)-4'-Phosphopantothenoyl-L-cysteine (R04231, EC 6.3.2.5). Catalysed by phosphopantothenoylcysteine decarboxylase / phosphopantothenate---cysteine ligase: coaBC (H4K34_17495).
3. (R)-4'-Phosphopantothenoyl-L-cysteine => Pantetheine 4'-phosphate. (R)-4'-Phosphopantothenoyl-L-cysteine <=> Pantetheine 4'-phosphate + CO2 (R03269, EC 4.1.1.36). Catalysed by phosphopantothenoylcysteine decarboxylase / phosphopantothenate---cysteine ligase: coaBC.
4. Pantetheine 4'-phosphate <=> Dephospho-CoA. ATP + Pantetheine 4'-phosphate <=> Diphosphate + Dephospho-CoA (R03035, EC 2.7.7.3). Catalysed by pantetheine-phosphate adenylyltransferase: coaD (H4K34_03565).
5. Dephospho-CoA => CoA. ATP + Dephospho-CoA <=> ADP + CoA (R00130, EC 2.7.1.24). Catalysed by dephospho-CoA kinase: H4K34_16740.

Reaction sequence 2 (genes listed for only part of it)
1. L-Valine <=> 3-Methyl-2-oxobutanoic acid. L-Valine + 2-Oxoglutarate <=> 3-Methyl-2-oxobutanoic acid + L-Glutamate (R01214, EC 2.6.1.42). Catalysed by branched-chain amino acid aminotransferase: H4K34_13490, H4K34_13810, H4K34_16930.
2. 3-Methyl-2-oxobutanoic acid => 2-Dehydropantoate. 5,10-Methylenetetrahydrofolate + 3-Methyl-2-oxobutanoic acid + H2O <=> Tetrahydrofolate + 2-Dehydropantoate (R01226, EC 2.1.2.11). Catalysed by 3-methyl-2-oxobutanoate hydroxymethyltransferase: panB (H4K34_02070).
3. 2-Dehydropantoate <=> (R)-Pantoate. Reaction R02472. No gene is listed for this step.
4. New starting compound: L-Aspartate => beta-Alanine. L-Aspartate <=> beta-Alanine + CO2 (R00489, EC 4.1.1.11). Catalysed by aspartate 1-decarboxylase: H4K34_09635; tyrosine decarboxylase / aspartate 1-decarboxylase: H4K34_00630.
5. (R)-Pantoate + beta-Alanine => Pantothenate. ATP + (R)-Pantoate + beta-Alanine <=> AMP + Diphosphate + Pantothenate (R02473, EC 6.3.2.1). Catalysed by pantoate--beta-alanine ligase: H4K34_09630.

Further reactions
- 3-Aminopropanal => beta-Alanine. 3-Aminopropanal + NAD+ + H2O <=> beta-Alanine + NADH + H+ (R00904, EC 1.2.1.3). Catalysed by aldehyde dehydrogenase (NAD+): H4K34_06805.
- CoA + Apo-[acyl-carrier protein] => Acyl-carrier protein + Adenosine 3',5'-bisphosphate. CoA + Apo-[acyl-carrier protein] <=> Adenosine 3',5'-bisphosphate + Acyl-carrier protein (R01625, EC 2.7.8.-). Catalysed by 4'-phosphopantetheinyl transferase: H4K34_11090.
- Acyl-carrier protein => Pantetheine 4'-phosphate + Apo-[acyl-carrier protein]. Acyl-carrier protein + H2O <=> Pantetheine 4'-phosphate + Apo-[acyl-carrier protein] (R01623, EC 3.1.4.14). Catalysed by acyl carrier protein phosphodiesterase: H4K34_12290.
- Pantetheine => Pantetheine 4'-phosphate. ATP + Pantetheine <=> ADP + Pantetheine 4'-phosphate (R02971, EC 2.7.1.33). Catalysed by type III pantothenate kinase: H4K34_00395.
- N-((R)-Pantothenoyl)-L-cysteine => (R)-4'-Phosphopantothenoyl-L-cysteine. ATP + N-((R)-Pantothenoyl)-L-cysteine <=> ADP + (R)-4'-Phosphopantothenoyl-L-cysteine (R04391, EC 2.7.1.33). Catalysed by type III pantothenate kinase: H4K34_00395.

This pathway is Pantothenate and CoA biosynthesis - Croceimicrobium hydrocarbonivorans.
KEGG pathway chyd00770
Class: Metabolism > Metabolism of cofactors and vitamins

Modules complete in this genome
- Coenzyme A biosynthesis, pantothenate => CoA (M00120)
